Organism: Helianthus annuus
Source: MapMan bin assignment (PLAZA 5.0)

Genes assigned to this bin (6):
HanXRQChr03g0087111, HanXRQChr08g0228231, HanXRQChr10g0318701, HanXRQChr12g0355041, HanXRQChr12g0359601, HanXRQChr13g0399961

MapMan bin: Redox homeostasis > thiol-based redox regulation > peroxiredoxin activities > type-2 peroxiredoxin (PrxII)
Identifier: 10.4.2.4
Parent bin: Redox homeostasis > thiol-based redox regulation > peroxiredoxin activities
